A KEGG organism pathway
Organism: Canis lupus familiaris (dog) (Eukaryotes > Animals > Mammals > Carnivora)
Derived from the reference map by orthology, which does not show that the pathway is active here.

## Interactions and regulation (reference wiring, genes placed by orthology)
* Key: -> activation, -| inhibition, => induced expression, =| repressed expression, --- binding, -+- dissociation, ..> indirect effect, -/- lost interaction, ... state change.
* Calcium cation -> CASR
* CASR -> GNAI2/GNAI1/GNAI3; GNAQ/GNA11
* GNAI2/GNAI1/GNAI3 -| ADCY1 group (ADCY1, ADCY2, ADCY3, ADCY4, ADCY5, ADCY6, ADCY7, ADCY8, ADCY9)
* ADCY1 group -> 3',5'-Cyclic AMP
* GNAQ/GNA11 -> PLCB2 group (PLCB2, PLCB3, PLCB4, PLCB1)
* PLCB2 group -> D-myo-Inositol 1,4,5-trisphosphate
* D-myo-Inositol 1,4,5-trisphosphate -> ITPR1/ITPR2/ITPR3
* GCM1/GCM2/100855832 [GCM] => PTH
* MAFB => PTH
* GATA3 => PTH
* SP1 => PTH
* FGF23 -> FGFR1
* FGFR1 --- KL
* Calcitriol -> VDR
* VDR =| PTH
* MAPK3/MAPK1 -> EGR1
* EGR1 =| PTH
* the complex of FGFR1 + KL -> MAPK3/MAPK1 (indirect effect)
* MAPK3/MAPK1 -> SGK1 (phosphorylation)
* MAPK3/MAPK1 -| CYP27B1 (indirect effect)
* MAPK3/MAPK1 -> CYP24A1 (indirect effect)
* SGK1 -> WNK1 group (WNK1, WNK2, WNK4, WNK3); NHERF1 (phosphorylation)
* WNK1 group -> TRPV5; STK39/OXSR1 (phosphorylation)
* STK39/OXSR1 -> SLC12A3 (phosphorylation)
* Calcium cation -> PRKCG/PRKCB/PRKCA
* PRKCG/PRKCB/PRKCA -> TRPV5; NHERF1 (phosphorylation)
* SLC34A1/SLC34A2/SLC34A3 --- NHERF1
* PTH -> PTH1R
* PTH1R -> ARRB1/ARRB2; GNAQ/GNA11; GNAS; GNA12/GNA13; GNAI2/GNAI1/GNAI3
* PLCB2 group -> Diacylglycerol
* Diacylglycerol -> PRKCG/PRKCB/PRKCA
* GNA12/GNA13 -> ARHGEF1/ARHGEF11/AKAP13
* ARHGEF1/ARHGEF11/AKAP13 -> RHOA
* RHOA -> PLD2/PLD1
* GNAS -> ADCY1 group
* 3',5'-Cyclic AMP -> PRKACA/PRKACB
* PRKACA/PRKACB -> CYP27B1 (indirect effect)
* PRKACA/PRKACB -| CYP24A1; MEF2A/MEF2C/MEF2D (indirect effect)
* PRKACA/PRKACB -> TRPV5; NHERF1; NACA; CREB1 group (CREB1, ATF2, CREB3L1, CREB3L3, CREB3L2, CREB3, CREB3L4, ATF4, CREB5, ATF6B); RUNX2 (phosphorylation)
* PRKACA/PRKACB => NR4A2 (indirect effect)
* NR4A2 => FGF23
* MEF2A/MEF2C/MEF2D => SOST
* RUNX2 => MMP13
* CREB1 group => TNFSF11; BCL2; CDKN1A; FOS
* ARRB1/ARRB2 -> ARAF/BRAF/RAF1
* ARAF/BRAF/RAF1 -> MAP2K1 (phosphorylation)
* MAP2K1 -> MAPK3/MAPK1 (phosphorylation)
* GNAI2/GNAI1/GNAI3 -> MMP14 group (MMP14, MMP15, MMP16, MMP17, MMP24, MMP25)
* MMP14 group -> HBEGF
* HBEGF -> EGFR
* EGFR -> MAPK3/MAPK1 (indirect effect)
* PTHLH -> PTH1R
* the complex of NACA + JUND => BGLAP; LRP5/LRP6
* FOS --- RUNX2

## Genes
* PLD2 (479473): phospholipase D2 isoform X1 [K01115; EC 3.1.4.4]
* PLD1 (488167): phospholipase D1 isoform X1 [K01115; EC 3.1.4.4]
* BCL2 (403416): apoptosis regulator Bcl-2 [K02161]
* PRKCG (484316): protein kinase C, gamma [K02677; EC 2.7.11.13]
* PRKCB (489968): protein kinase C beta type isoform X1 [K02677, K19662; EC 2.7.11.13, 2.7.11.13]
* PRKCA (490904): protein kinase C alpha type isoform X1 [K02677; EC 2.7.11.13]
* LRP5 (100306933): low-density lipoprotein receptor-related protein 5 isoform X1 [K03068]
* LRP6 (477692): low-density lipoprotein receptor-related protein 6 [K03068]
* NACA (474408): nascent polypeptide-associated complex subunit alpha [K03626]
* PRKACA (403556): cAMP-dependent protein kinase catalytic subunit alpha [K04345; EC 2.7.11.11]
* PRKACB (479975): cAMP-dependent protein kinase catalytic subunit beta isoform X2 [K04345; EC 2.7.11.11]
* GNA12 (102154318): guanine nucleotide-binding protein subunit alpha-12 isoform X3 [K04346]
* EGFR (404306): epidermal growth factor receptor isoform X1 [K04361; EC 2.7.10.1]
* FGFR1 (100856477): fibroblast growth factor receptor 1 isoform X1 [K04362; EC 2.7.10.1]
* BRAF (475526): serine/threonine-protein kinase B-raf isoform X1 [K04365; EC 2.7.11.1]
* RAF1 (484648): RAF proto-oncogene serine/threonine-protein kinase isoform X1 [K04366; EC 2.7.11.1]
* MAP2K1 (478347): dual specificity mitogen-activated protein kinase kinase 1 [K04368; EC 2.7.12.2]
* MAPK3 (100855877): mitogen-activated protein kinase 3 [K04371; EC 2.7.11.24]
* MAPK1 (477575): mitogen-activated protein kinase 1 [K04371; EC 2.7.11.24]
* MAPK3 (479790): mitogen-activated protein kinase 3 [K04371; EC 2.7.11.24]
* ATF4 (474503): cyclic AMP-dependent transcription factor ATF-4 [K04374]
* FOS (490792): proto-oncogene c-Fos [K04379]
* ARRB1 (485189): beta-arrestin-1 isoform X3 [K04439]
* ARRB2 (607262): beta-arrestin-2 isoform X1 [K04439]
* JUND (609409): transcription factor jun-D [K04449]
* ATF2 (478806): cyclic AMP-dependent transcription factor ATF-2 isoform X1 [K04450]
* MEF2C (479155): myocyte-specific enhancer factor 2C isoform X1 [K04454]
* RHOA (403954): transforming protein RhoA [K04513]
* PTH1R (403779): parathyroid hormone/parathyroid hormone-related peptide receptor precursor [K04585]
* CASR (488007): extracellular calcium-sensing receptor precursor [K04612]
* GNAI2 (442957): guanine nucleotide-binding protein G(i) subunit alpha-2 [K04630]
* GNAI1 (478227): guanine nucleotide-binding protein G(i) subunit alpha-1 [K04630]
* GNAI3 (611810): guanine nucleotide-binding protein G(i) subunit alpha isoform X2 [K04630]
* GNAS (403943): guanine nucleotide-binding protein G(s) subunit alpha [K04632]
* GNAQ (403928): guanine nucleotide-binding protein G(q) subunit alpha [K04634]
* GNA11 (403914): guanine nucleotide-binding protein subunit alpha-11 [K04635]
* GNA13 (490901): guanine nucleotide-binding protein subunit alpha-13 isoform X1 [K04639]
* SP1 (486507): transcription factor Sp1 isoform X2 [K04684]
* ITPR1 (476548): inositol 1,4,5-trisphosphate receptor type 1 isoform X1 [K04958]
* ITPR2 (486628): inositol 1,4,5-trisphosphate receptor type 2 isoform X2 [K04959]
* ITPR3 (481746): inositol 1,4,5-trisphosphate receptor type 3 isoform X1 [K04960]
* TRPV5 (100855561): transient receptor potential cation channel subfamily V member 5 [K04974]
* PTH (403986): parathyroid hormone precursor [K05261]
* TNFSF11 (609418): tumor necrosis factor ligand superfamily member 11 [K05473]
* PLCB2 (100856190): 1-phosphatidylinositol 4,5-bisphosphate phosphodiesterase beta-2 isoform X1 [K05858; EC 3.1.4.11]
* PLCB3 (476034): 1-phosphatidylinositol 4,5-bisphosphate phosphodiesterase beta-3 isoform X2 [K05858; EC 3.1.4.11]
* PLCB4 (477160): 1-phosphatidylinositol 4,5-bisphosphate phosphodiesterase beta-4 isoform X1 [K05858; EC 3.1.4.11]
* PLCB1 (485773): 1-phosphatidylinositol 4,5-bisphosphate phosphodiesterase beta-1 isoform X1 [K05858; EC 3.1.4.11]
* CREB1 (607922): cyclic AMP-responsive element-binding protein 1 isoform X1 [K05870]
* CDKN1A (474890): cyclin-dependent kinase inhibitor 1 [K06625]
* CYP24A1 (485935): cytochrome P450, family 24, subfamily A, polypeptide 1 [K07436; EC 1.14.15.16]
* CYP27B1 (481133): cytochrome P450, family 27, subfamily B, polypeptide 1 [K07438; EC 1.14.15.18]
* MMP14 (403823): matrix metalloproteinase-14 [K07763; EC 3.4.24.80]
* MMP13 (403763): collagenase 3 [K07994; EC 3.4.24.-]
* MMP15 (487257): matrix metalloproteinase-15 isoform X1 [K07995; EC 3.4.24.-]
* MMP16 (487036): matrix metalloproteinase-16 isoform X2 [K07996; EC 3.4.24.-]
* MMP17 (609890): matrix metalloproteinase-17 isoform X1 [K07997; EC 3.4.24.-]
* MMP24 (485849): matrix metalloproteinase-24 isoform X1 [K08002; EC 3.4.24.-]
* MMP25 (490046): matrix metalloproteinase-25 [K08003; EC 3.4.24.-]
* ADCY1 (607357): LOW QUALITY PROTEIN: adenylate cyclase type 1 isoform X5 [K08041; EC 4.6.1.1]
* ADCY2 (478624): adenylate cyclase type 2 isoform X1 [K08042; EC 4.6.1.1]
* ADCY3 (482994): adenylate cyclase type 3 [K08043; EC 4.6.1.1]
* ADCY4 (480271): adenylate cyclase type 4 isoform X2 [K08044; EC 4.6.1.1]
* ADCY5 (403859): adenylate cyclase type 5 [K08045; EC 4.6.1.1]
* ADCY6 (477625): adenylate cyclase type 6 [K08046; EC 4.6.1.1]
* ADCY7 (487289): adenylate cyclase type 7 isoform X1 [K08047; EC 4.6.1.1]
* ADCY8 (482045): adenylate cyclase type 8 isoform X2 [K08048; EC 4.6.1.1]
* ADCY9 (490031): adenylate cyclase type 9 isoform X2 [K08049; EC 4.6.1.1]
* HBEGF (607007): proheparin-binding EGF-like growth factor isoform X1 [K08523]
* RXRA (491278): retinoic acid receptor RXR-alpha isoform X1 [K08524]
* RXRB (481735): retinoic acid receptor RXR-beta isoform X1 [K08525]
* RXRG (478989): retinoic acid receptor RXR-gamma isoform X1 [K08526]
* VDR (486588): vitamin D3 receptor isoform X1 [K08539]
* NR4A2 (478754): nuclear receptor subfamily 4 group A member 2 isoform X1 [K08558]
* STK39 (478779): STE20/SPS1-related proline-alanine-rich protein kinase isoform X2 [K08835; EC 2.7.11.1]
* OXSR1 (607809): serine/threonine-protein kinase OSR1 isoform X3 [K08835; EC 2.7.11.1]
* ARAF (491857): serine/threonine-protein kinase A-Raf [K08845; EC 2.7.11.1]
* WNK1 (477728): serine/threonine-protein kinase WNK1 isoform X14 [K08867; EC 2.7.11.1]
* WNK2 (484210): serine/threonine-protein kinase WNK2 isoform X1 [K08867; EC 2.7.11.1]
* WNK4 (490959): serine/threonine-protein kinase WNK4 isoform X3 [K08867; EC 2.7.11.1]
* WNK3 (491900): serine/threonine-protein kinase WNK3 isoform X5 [K08867; EC 2.7.11.1]
* MAFB (485873): transcription factor MafB [K09036]
* CREB5 (475266): cyclic AMP-responsive element-binding protein 5 isoform X5 [K09047]
* CREB3L1 (483636): cyclic AMP-responsive element-binding protein 3-like protein 1 [K09048]
* CREB3L3 (485046): cyclic AMP-responsive element-binding protein 3-like protein 3 isoform X1 [K09048]
* CREB3L2 (491369): cyclic AMP-responsive element-binding protein 3-like protein 2 [K09048]
* CREB3 (611934): cyclic AMP-responsive element-binding protein 3 isoform X2 [K09048]
* CREB3L4 (612303): cyclic AMP-responsive element-binding protein 3-like protein 4 [K09048]
* ATF6B (474855): cyclic AMP-dependent transcription factor ATF-6 beta isoform X1 [K09049]
* EGR1 (481528): early growth response protein 1 [K09203]
* MEF2A (479021): myocyte-specific enhancer factor 2A isoform X1 [K09260]
* MEF2D (490413): myocyte-specific enhancer factor 2D isoform X1 [K09262]
* RUNX2 (449531): runt-related transcription factor 2 isoform X1 [K09278]
* ARHGEF1 (100856354): rho guanine nucleotide exchange factor 1 isoform X4 [K12330]
* ARHGEF11 (490402): rho guanine nucleotide exchange factor 11 isoform X1 [K12331]
* PDE4A (100683695): cAMP-specific 3',5'-cyclic phosphodiesterase 4A isoform X1 [K13293; EC 3.1.4.53]
* PDE4B (479540): cAMP-specific 3',5'-cyclic phosphodiesterase 4B isoform X1 [K13293; EC 3.1.4.53]
* PDE4D (487221): cAMP-specific 3',5'-cyclic phosphodiesterase 4D isoform X3 [K13293; EC 3.1.4.53]
* PDE4C (609938): cAMP-specific 3',5'-cyclic phosphodiesterase 4C isoform X2 [K13293; EC 3.1.4.53]
* SGK1 (403647): serine/threonine-protein kinase Sgk1 isoform X1 [K13302; EC 2.7.11.1]
* NHERF1 (483299): Na(+)/H(+) exchange regulatory cofactor NHE-RF1 [K13365]
* SLC12A3 (478118): solute carrier family 12 member 3 isoform X1 [K14426]
* SLC34A1 (479275): sodium-dependent phosphate transport protein 2A isoform X5 [K14683]
* SLC34A2 (488850): sodium-dependent phosphate transport protein 2B isoform X1 [K14683]
* SLC34A3 (491232): sodium-dependent phosphate transport protein 2C isoform X2 [K14683]
* KL (100685604): klotho isoform X3 [K14756; EC 3.2.1.31]
* AKAP13 (479032): A-kinase anchor protein 13 isoform X10 [K16529]
* SOST (490948): sclerostin isoform X1 [K16834]
* GATA3 (487134): trans-acting T-cell-specific transcription factor GATA-3 isoform X8 [K17895]
* PRKCG (100855828): protein kinase C gamma type [K19663; EC 2.7.11.13]
* 100855832: LOW QUALITY PROTEIN: chorion-specific transcription factor GCMa-like [K21598]
* GCM1 (481844): chorion-specific transcription factor GCMa [K21598]
* GCM2 (488217): chorion-specific transcription factor GCMb [K21598]
* FGF23 (611773): fibroblast growth factor 23 [K22428]
* PTHLH (403987): parathyroid hormone-related protein [K22608]
* BGLAP (403762): osteocalcin [K22609]

The pathway described above: Parathyroid hormone synthesis, secretion and action - Canis lupus familiaris (dog)
KEGG pathway cfa04928
Class: Organismal Systems > Endocrine system

Parathyroid hormone (PTH) is a key regulator of calcium and phosphorus homeostasis. The principal regulators of PTH secretion are extracellular ionized calcium (Ca2+) and 1,25-dihydroxyvitamin D (1,25(OH)2D3). Under conditions of dietary Ca restriction, a decrement in serum Ca concentration induces release of PTH from the parathyroid gland. PTH acts on bone and kidney to stimulate bone turnover, increase the circulating levels of 1,25(OH)2D3 and calcium and inhibit the reabsorption of phosphate from the glomerular filtrate. This hormone exerts its actions via binding to the PTH/PTH-related peptide receptor (PTH1R). PTH1R primarily activates two sub-types of heterotrimeric Gproteins: Gs and Gq , which in turn regulate the activity of adenylyl cyclases and phospholipase C (PLC) that control the flow of cAMP/PKA and IP/PKC signaling cascades, respectively.
